Organism: Bos mutus. Proteins placed by automatic annotation (unreviewed entries).

Member: glycogen(starch) synthase (EC 2.4.1.11). Genes: E5288_WYG013519 (A0A6B0QXD6), E5288_WYG017587 (A0A6B0RW22)
  [(1->4)-alpha-D-glucosyl](n) + UDP-alpha-D-glucose = [(1->4)-alpha-D-glucosyl](n+1) + UDP + H(+) [RHEA:18549]
Member: UTP--glucose-1-phosphate uridylyltransferase (EC 2.7.7.9). Genes: E5288_WYG011825 (A0A6B0RUP4)
  alpha-D-glucose 1-phosphate + UTP + H(+) = UDP-alpha-D-glucose + diphosphate [RHEA:19889]

Pathway: glycogen biosynthesis (glycan biosynthesis) in Bos mutus.
